Glycogen metabolism in Bagarius yarrelli

Class: Glycan biosynthesis. Proteins placed by automatic annotation (unreviewed entries).

Other members. Genes: Baya_3186 (A0A556TS01), Baya_4041 (A0A556TXD6), Baya_6860 (A0A556TZ08), Baya_16811 (A0A556VWN9)
